# Chromatin organisation > nucleosome remodeling > SWI/SNF chromatin remodeling complexes > BAF-type modules > component GLTSCR

Organism: Beta vulgaris
Source: MapMan bin assignment (PLAZA 5.0)

Genes assigned to this bin (1):
- EL10Ac3g05041

Identifier: 12.4.1.2.4
Parent bin: Chromatin organisation > nucleosome remodeling > SWI/SNF chromatin remodeling complexes > BAF-type modules
